# Glycolysis / Gluconeogenesis - Collimonas fungivorans
KEGG pathway cfu00010
Organism: Collimonas fungivorans (Prokaryotes > Bacteria > Betaproteobacteria > Collimonas)
Derived from the reference map by orthology, which does not show that the pathway is active here.
Class: Metabolism > Carbohydrate metabolism

Glycolysis is the process of converting glucose into pyruvate and generating small amounts of ATP (energy) and NADH (reducing power). It is a central pathway that produces important precursor metabolites: six-carbon compounds of glucose-6P and fructose-6P and three-carbon compounds of glycerone-P, glyceraldehyde-3P, glycerate-3P, phosphoenolpyruvate, and pyruvate. Acetyl-CoA, another important precursor metabolite, is produced by oxidative decarboxylation of pyruvate. When the enzyme genes of this pathway are examined in completely sequenced genomes, the reaction steps of three-carbon compounds from glycerone-P to pyruvate form a conserved core module, which is found in almost all organisms and which sometimes contains operon structures in bacterial genomes. Gluconeogenesis is a synthesis pathway of glucose from noncarbohydrate precursors. It is essentially a reversal of glycolysis with minor variations of alternative paths.

## Glycolysis (Embden-Meyerhof pathway), glucose => pyruvate (module M00001, complete in this genome)
(1) alpha-D-Glucose => alpha-D-Glucose 6-phosphate. ATP + alpha-D-Glucose <=> ADP + alpha-D-Glucose 6-phosphate (R01786, EC 2.7.1.2). Catalysed by glucokinase: glk (CFU_1446).
(2) alpha-D-Glucose 6-phosphate <=> D-Fructose 6-phosphate (R13199, EC 5.3.1.9). Catalysed by glucose-6-phosphate isomerase: pgi1 (CFU_1453).
(3) D-Fructose 6-phosphate => D-Fructose 1,6-bisphosphate. ATP + D-Fructose 6-phosphate <=> ADP + D-Fructose 1,6-bisphosphate (R00756, EC 2.7.1.11). Catalysed by ATP-dependent phosphofructokinase / diphosphate-dependent phosphofructokinase: pfkA (CFU_2567).
(4) D-Fructose 1,6-bisphosphate <=> Glycerone phosphate + D-Glyceraldehyde 3-phosphate (R01068, EC 4.1.2.13). Catalysed by fructose-bisphosphate aldolase, class I: fbaB (CFU_2568); fructose-bisphosphate aldolase, class II: cbbA (CFU_3786).
(5) Glycerone phosphate <=> D-Glyceraldehyde 3-phosphate. D-Glyceraldehyde 3-phosphate <=> Glycerone phosphate (R01015, EC 5.3.1.1). Catalysed by triosephosphate isomerase (TIM): cbbJ (CFU_1589).
(6) D-Glyceraldehyde 3-phosphate <=> 3-Phospho-D-glyceroyl phosphate. D-Glyceraldehyde 3-phosphate + Orthophosphate + NAD+ <=> 3-Phospho-D-glyceroyl phosphate + NADH + H+ (R01061, EC 1.2.1.12). Catalysed by glyceraldehyde 3-phosphate dehydrogenase (phosphorylating): gap (CFU_3254).
(7) 3-Phospho-D-glyceroyl phosphate <=> 3-Phospho-D-glycerate. ATP + 3-Phospho-D-glycerate <=> ADP + 3-Phospho-D-glyceroyl phosphate (R01512, EC 2.7.2.3). Catalysed by phosphoglycerate kinase: pgk (CFU_3788).
(8) 3-Phospho-D-glycerate <=> 2-Phospho-D-glycerate. 2-Phospho-D-glycerate <=> 3-Phospho-D-glycerate (R01518, EC 5.4.2.11). Catalysed by 2,3-bisphosphoglycerate-dependent phosphoglycerate mutase: gpmA (CFU_4064); 2,3-bisphosphoglycerate-dependent phosphoglycerate mutase: gpmB (CFU_3957).
(9) 2-Phospho-D-glycerate <=> Phosphoenolpyruvate. 2-Phospho-D-glycerate <=> Phosphoenolpyruvate + H2O (R00658, EC 4.2.1.11). Catalysed by enolase 1/2/3: eno (CFU_1252).
(10) Phosphoenolpyruvate => Pyruvate. ATP + Pyruvate <=> ADP + Phosphoenolpyruvate (R00200, EC 2.7.1.40). Catalysed by pyruvate kinase: pykA (CFU_3787), pyk (CFU_3464).

## Gluconeogenesis, oxaloacetate => fructose-6P (module M00003, complete in this genome)
(1) Oxaloacetate => Phosphoenolpyruvate. GTP + Oxaloacetate <=> GDP + Phosphoenolpyruvate + CO2 (R00431, EC 4.1.1.32). Catalysed by phosphoenolpyruvate carboxykinase (GTP): pckG (CFU_4426). Alternatively: ITP + Oxaloacetate <=> IDP + Phosphoenolpyruvate + CO2 (R00726, EC 4.1.1.32). Catalysed by phosphoenolpyruvate carboxykinase (GTP): pckG.
(2) Phosphoenolpyruvate <=> 2-Phospho-D-glycerate. Reaction R00658 (eno), as in step 9 of module M00001.
(3) 2-Phospho-D-glycerate <=> 3-Phospho-D-glycerate. Reaction R01518 (gpmA, gpmB), as in step 8 of module M00001.
(4) 3-Phospho-D-glycerate <=> 3-Phospho-D-glyceroyl phosphate. Reaction R01512 (pgk), as in step 7 of module M00001.
(5) 3-Phospho-D-glyceroyl phosphate <=> D-Glyceraldehyde 3-phosphate. Reaction R01061 (gap), as in step 6 of module M00001.
(6) D-Glyceraldehyde 3-phosphate <=> Glycerone phosphate. Reaction R01015 (cbbJ), as in step 5 of module M00001.
(7) Glycerone phosphate + D-Glyceraldehyde 3-phosphate <=> D-Fructose 1,6-bisphosphate. Reaction R01068 (fbaB, cbbA), as in step 4 of module M00001.
(8) D-Fructose 1,6-bisphosphate => D-Fructose 6-phosphate. D-Fructose 1,6-bisphosphate + H2O <=> D-Fructose 6-phosphate + Orthophosphate (R00762, EC 3.1.3.11). Catalysed by fructose-1,6-bisphosphatase I: fbp (CFU_1061).

## Pyruvate oxidation, pyruvate => acetyl-CoA (module M00307, complete in this genome)
(1) Pyruvate + Thiamin diphosphate => 2-(alpha-Hydroxyethyl)thiamine diphosphate. Pyruvate + Thiamin diphosphate <=> 2-(alpha-Hydroxyethyl)thiamine diphosphate + CO2 (R00014, EC 1.2.4.1). Catalysed by pyruvate dehydrogenase E1 component: aceE (CFU_3559).
(2) 2-(alpha-Hydroxyethyl)thiamine diphosphate + Enzyme N6-(lipoyl)lysine <=> [Dihydrolipoyllysine-residue acetyltransferase] S-acetyldihydrolipoyllysine + Thiamin diphosphate (R03270, EC 1.2.4.1). Catalysed by pyruvate dehydrogenase E1 component: aceE.
(3) [Dihydrolipoyllysine-residue acetyltransferase] S-acetyldihydrolipoyllysine <=> Acetyl-CoA + Enzyme N6-(dihydrolipoyl)lysine. Acetyl-CoA + Enzyme N6-(dihydrolipoyl)lysine <=> CoA + [Dihydrolipoyllysine-residue acetyltransferase] S-acetyldihydrolipoyllysine (R02569, EC 2.3.1.12). Catalysed by pyruvate dehydrogenase E2 component (dihydrolipoyllysine-residue acetyltransferase): aceF (CFU_3558).
- Alternative to steps 1-3: Pyruvate => Acetyl-CoA. Pyruvate + CoA + NAD+ <=> Acetyl-CoA + CO2 + NADH + H+ (R00209, EC 1.2.1.104). Catalysed by pyruvate dehydrogenase E1 component: aceE; dihydrolipoyl dehydrogenase: odhL (CFU_1754), lpd (CFU_3556); pyruvate dehydrogenase E2 component (dihydrolipoyllysine-residue acetyltransferase): aceF.
(4) Enzyme N6-(dihydrolipoyl)lysine <=> Enzyme N6-(lipoyl)lysine. Enzyme N6-(dihydrolipoyl)lysine + NAD+ <=> Enzyme N6-(lipoyl)lysine + NADH + H+ (R07618, EC 1.8.1.4). Catalysed by dihydrolipoyl dehydrogenase: odhL, lpd.

## Further reactions
- alpha-D-Glucose <=> beta-D-Glucose (R01602, EC 5.1.3.3). Catalysed by aldose 1-epimerase: galM (CFU_3157), CFU_0745.
- beta-D-Glucose => beta-D-Glucose 6-phosphate. ATP + beta-D-Glucose <=> ADP + beta-D-Glucose 6-phosphate (R01600, EC 2.7.1.2). Catalysed by glucokinase: glk.
- alpha-D-Glucose 6-phosphate <=> beta-D-Glucose 6-phosphate (R02739, EC 5.1.3.15, 5.3.1.9). Catalysed by glucose-6-phosphate 1-epimerase: CFU_4110; glucose-6-phosphate isomerase: pgi1.
- alpha-D-Glucose 6-phosphate <=> beta-D-Fructose 6-phosphate (R02740, EC 5.3.1.9). Catalysed by glucose-6-phosphate isomerase: pgi1.
- D-Fructose 6-phosphate <=> D-Fructose 1,6-bisphosphate. Diphosphate + D-Fructose 6-phosphate <=> Orthophosphate + D-Fructose 1,6-bisphosphate (R00764, EC 2.7.1.90). Catalysed by ATP-dependent phosphofructokinase / diphosphate-dependent phosphofructokinase: pfkA.
- Pyruvate <=> Phosphoenolpyruvate. ATP + Pyruvate + H2O <=> AMP + Phosphoenolpyruvate + Orthophosphate (R00199, EC 2.7.9.2). Catalysed by pyruvate, water dikinase: ppsA (CFU_1349).
- Acetate => Acetyl-CoA. ATP + Acetate + CoA <=> AMP + Diphosphate + Acetyl-CoA (R00235, EC 6.2.1.1). Catalysed by acetyl-CoA synthetase: acs (CFU_3350), CFU_3071.
- Acetaldehyde <=> Acetate. Acetaldehyde + NAD+ + H2O <=> Acetate + NADH + H+ (R00710, EC 1.2.1.3). Catalysed by aldehyde dehydrogenase (NAD+): CFU_2195, alkH (CFU_2272), CFU_0325.
- Acetaldehyde <=> Acetate. Acetaldehyde + NADP+ + H2O <=> Acetate + NADPH + H+ (R00711, EC 1.2.1.-). Catalysed by aldehyde dehydrogenase: aldA (CFU_1655).
- Ethanol <=> Acetaldehyde. Ethanol + NAD+ <=> Acetaldehyde + NADH + H+ (R00754, EC 1.1.1.1). Catalysed by alcohol dehydrogenase: CFU_3297; S-(hydroxymethyl)glutathione dehydrogenase / alcohol dehydrogenase: Alcohol dehydrogenase class III (CFU_2422).
- D-Glucose 1-phosphate <=> alpha-D-Glucose 6-phosphate (R00959, EC 5.4.2.2). Catalysed by phosphoglucomutase: pgm (CFU_1723); phosphomannomutase / phosphoglucomutase: pmm (CFU_2724), CFU_0814.

## Compounds on the reference map, across all species
Pyruvate; Acetyl-CoA; D-Glucose; Acetate; Oxaloacetate; Thiamin diphosphate; Phosphoenolpyruvate; Acetaldehyde; D-Fructose 6-phosphate; D-Glucose 1-phosphate; Glycerone phosphate; D-Glyceraldehyde 3-phosphate; (S)-Lactate; 3-Phospho-D-glycerate; beta-D-Glucose; 3-Phospho-D-glyceroyl phosphate; alpha-D-Glucose; D-Fructose 1,6-bisphosphate; Ethanol; 2-Phospho-D-glycerate; alpha-D-Glucose 6-phosphate; 2,3-Bisphospho-D-glycerate; beta-D-Glucose 6-phosphate; Salicin; 2-(alpha-Hydroxyethyl)thiamine diphosphate; Arbutin; Arbutin 6-phosphate; Salicin 6-phosphate; Enzyme N6-(lipoyl)lysine; Enzyme N6-(dihydrolipoyl)lysine; [Dihydrolipoyllysine-residue acetyltransferase] S-acetyldihydrolipoyllysine

## Modules complete in this genome
- Glycolysis, core module involving three-carbon compounds (M00002)
- Gluconeogenesis, oxaloacetate => fructose-6P (M00003)
- Glycolysis (Embden-Meyerhof pathway), glucose => pyruvate (M00001)
- Pyruvate oxidation, pyruvate => acetyl-CoA (M00307)

## Related pathways
- Citrate cycle (TCA cycle); Pentose phosphate pathway; Starch and sucrose metabolism; Pyruvate metabolism; Propanoate metabolism; Carbon fixation by Calvin cycle
